Menaquinone biosynthesis in Spongiivirga citrea

Class: Quinol/quinone metabolism. Proteins placed by automatic annotation (unreviewed entries).

Sub-pathway: menaquinol from 1,4-dihydroxy-2-naphthoate
Step 1 of 2: 1,4-dihydroxy-2-naphthoate polyprenyltransferase (EC 2.5.1.74). Genes: menA (GWK10_04595, A0A6M0CF57)
  an all-trans-polyprenyl diphosphate + 1,4-dihydroxy-2-naphthoate + H(+) = a 2-demethylmenaquinol + CO2 + diphosphate [RHEA:26478]
Step 2 of 2: demethylmenaquinone methyltransferase (EC 2.1.1.163). Genes: ubiE (GWK10_15725, A0A6M0CL68)
  a 2-demethylmenaquinol + S-adenosyl-L-methionine = a menaquinol + S-adenosyl-L-homocysteine + H(+) [RHEA:42640]

Not placed at a step:
Member: 2-succinyl-5-enolpyruvyl-6-hydroxy-3-cyclohexene-1-carboxylic-acid synthase (EC 2.2.1.9). Genes: menD (GWK10_04580, A0A6M0CGA6)
  isochorismate + 2-oxoglutarate + H(+) = 5-enolpyruvoyl-6-hydroxy-2-succinyl-cyclohex-3-ene-1-carboxylate + CO2 [RHEA:25593]
Member: 1,4-dihydroxy-2-naphthoyl-CoA synthase (EC 4.1.3.36). Genes: menB (GWK10_04485, A0A6M0CHM0)
  2-succinylbenzoyl-CoA + H(+) = 1,4-dihydroxy-2-naphthoyl-CoA + H2O [RHEA:26562]
